Carbohydrate metabolism > starch metabolism > biosynthesis > plastidial phosphoglucomutase
Malus domestica, MapMan bin assignment (PLAZA 5.0)

Identifier: 3.2.2.2
Parent bin: Carbohydrate metabolism > starch metabolism > biosynthesis

Genes assigned to this bin (2):
- MD00G1003800
- MD01G1192300
